Organism: Chenopodium quinoa
Source: MapMan bin assignment (PLAZA 5.0)

Genes assigned to this bin (4):
AUR62012830, LOC110721141, LOC110731223, LOC110686044

MapMan bin: RNA biosynthesis > RNA polymerase II-dependent transcription > transcription co-activation > SAGA complex > HAT histone acetyltransferase module > component ADA2
Identifier: 15.3.4.3.1.2
Parent bin: RNA biosynthesis > RNA polymerase II-dependent transcription > transcription co-activation > SAGA complex > HAT histone acetyltransferase module
